One subsystem of EMBL GEMs Altererythrobacter namhicola JCM 16345, a genome-scale metabolic model of Altererythrobacter namhicola JCM 16345: 14 reactions and 14 genes.
The model file names no subsystems; reactions are grouped by the subsystem or pathway that their identifiers have in BiGG, VMH, KEGG or MetaCyc, so a group may be only a fragment of its pathway.

1. N-Formyl-L-glutamate amidohydrolase, EC 3.5.1.68
   H2O + N-Formyl-L-glutamate -> Formate + L-Glutamate + 2 H+  (cytosol)
   Genes: WP_067787147.1

2. Histidinol-phosphate transaminase, EC 2.6.1.9
   L-Glutamate + 3-(Imidazol-4-yl)-2-oxopropyl phosphate -> 2-Oxoglutarate + L-Histidinol phosphate  (cytosol)
   Genes: WP_067786105.1

3. Histidinol-phosphatase, EC 3.1.3.15
   H2O + L-Histidinol phosphate -> L-Histidinol + Phosphate  (cytosol)
   Genes: WP_067785080.1 or WP_067786434.1

4. Histidinol dehydrogenase, EC 1.1.1.23
   H2O + L-Histidinol + 2 NAD+ -> 3 H+ + L-Histidine + 2 NADH  (cytosol)
   Genes: WP_067786689.1

5. Histidase r, EC 4.3.1.3
   L-Histidine -> Ammonium + Urocanate  (cytosol)
   Genes: WP_067786700.1

6. Urocanase, EC 4.2.1.49
   H2O + Urocanate -> 4-Imidazolone-5-propanoate  (cytosol)

7. Imidazolonepropionase, EC 3.5.2.7
   H2O + 4-Imidazolone-5-propanoate -> H+ + N-Formimidoyl-L-glutamate  (cytosol)
   Genes: WP_083989446.1

8. Phosphoribosylpyrophosphate synthetase, EC 2.7.6.1
   ATP + Alpha-D-Ribose 5-phosphate <-> AMP + H+ + 5-Phospho-alpha-D-ribose 1-diphosphate  (cytosol)
   Genes: WP_067785082.1

9. ATP phosphoribosyltransferase, EC 2.4.2.17
   ATP + 5-Phospho-alpha-D-ribose 1-diphosphate -> Diphosphate + 1-(5-Phosphoribosyl)-ATP  (cytosol)
   Genes: WP_067786691.1

10. Phosphoribosyl-ATP pyrophosphatase, EC 3.6.1.31
   H2O + 1-(5-Phosphoribosyl)-ATP -> H+ + Diphosphate + 1-(5-Phosphoribosyl)-AMP  (cytosol)
   Genes: WP_067787775.1 or WP_067790075.1

11. Phosphoribosyl-AMP cyclohydrolase, EC 3.5.4.19
   H2O + 1-(5-Phosphoribosyl)-AMP -> 1-(5-Phosphoribosyl)-5-[(5-phosphoribosylamino)methylideneamino]imidazole-4-carboxamide  (cytosol)
   Genes: WP_067787775.1

12. 1-(5-phosphoribosyl)-5-[(5-phosphoribosylamino)methylideneamino)imidazole-4-carboxamide isomerase, EC 5.3.1.16
   1-(5-Phosphoribosyl)-5-[(5-phosphoribosylamino)methylideneamino]imidazole-4-carboxamide <-> 5-[(5-phospho-1-deoxyribulos-1-ylamino)methylideneamino]-1-(5-phosphoribosyl)imidazole-4-carboxamide  (cytosol)
   Genes: WP_067790071.1

13. Imidazole-glycerol-3-phosphate synthase, EC 4.1.3.-
   L-Glutamine + 5-[(5-phospho-1-deoxyribulos-1-ylamino)methylideneamino]-1-(5-phosphoribosyl)imidazole-4-carboxamide -> 5-Amino-1-(5-Phospho-D-ribosyl)imidazole-4-carboxamide + D-erythro-1-(Imidazol-4-yl)glycerol 3-phosphate + L-Glutamate + H+  (cytosol)
   Genes: WP_067786436.1 or WP_067786438.1 or (WP_067786436.1 and WP_067786438.1)

14. Imidazoleglycerol-phosphate dehydratase, EC 4.2.1.19
   D-erythro-1-(Imidazol-4-yl)glycerol 3-phosphate -> H2O + 3-(Imidazol-4-yl)-2-oxopropyl phosphate  (cytosol)
   Genes: WP_067786434.1

Subsystem: Histidine metabolism